Cytosolic glycolysis

Organism: Citrus sinensis
Source: Plant Reactome R-CSI-1119570; GO: glycolytic process (GO:0006096)

Inferred computationally, by protein orthology, from the curated rice pathway; names of forms and residue numbers follow that pathway's proteins.

Part of: Carbohydrate metabolism

Steps, following the curated links (steps without a link are placed after those that make their inputs):

(1) Fructose 1,6-bisphosphate <=> dihydroxyacetone phosphate + glyceraldehyde 3-phosphate [cytosol]
Reaction: F1,6PP => DHAP + GA3P
Location: cytosol
Catalyst: fructose-bisphosphate aldolase, fructose-bisphosphate aldolase activity (EC 4.1.2.13)
Where:
  F1,6PP = beta-D-fructofuranose 1,6-bisphosphate(4-)
  DHAP = glycerone phosphate(2-)
  GA3P = D-glyceraldehyde 3-phosphate(2-)
  fructose-bisphosphate aldolase = any of Homologues of fructose-bisphospate aldolase (LOC_OS01G67860.1)
  Homologues of fructose-bisphospate aldolase (LOC_OS01G67860.1) = any of orange1.1g016748m, orange1.1g021290m, orange1.1g018326m, orange1.1g021993m, orange1.1g018580m
Next: step 2
Leads on, in another pathway, to: Fructose-bisphosphatase (in Calvin cycle); D-glyceraldehyde 3-phosphate <=> dihydroxyacetone phosphate (in Calvin cycle)

(2) D-glyceraldehyde 3-phosphate + NAD+ + orthophosphate <=> 1,3-bisphospho-D-glycerate + NADH + H+ [cytosol]
Reaction: GA3P + NAD+ + Pi => 1,3BPG + NADH + H+
Location: cytosol
Catalyst: Homologues of glyceraldehyde-3-phosphate dehydrogenase (LOC_OS08G03290.1), glyceraldehyde-3-phosphate dehydrogenase (NAD+) (phosphorylating) activity (EC 1.2.1.12)
Where:
  1,3BPG = 3-phosphonato-D-glyceroyl phosphate(4-)
  Homologues of glyceraldehyde-3-phosphate dehydrogenase (LOC_OS08G03290.1) = any of orange1.1g036908m, orange1.1g019933m, orange1.1g024565m, orange1.1g025639m, orange1.1g025476m, orange1.1g021899m, orange1.1g025368m, orange1.1g014424m, orange1.1g019445m, orange1.1g024629m, orange1.1g027805m, orange1.1g047709m, orange1.1g016451m, orange1.1g022491m
Next: step 3
Leads on, in another pathway, to: 1,3-bisphospho-D-glycerate + ADP <=> 3-phosphoglycerate + ATP (in Calvin cycle); Fructose 1,6-bisphosphate <=> dihydroxyacetone phosphate + glyceraldehyde 3-phosphate (in Calvin cycle)

(3) 1,3-bisphospho-D-glycerate + ADP <=> 3-phosphoglycerate + ATP [cytosol]
Reaction: 1,3BPG + ADP => 3PG + ATP
Location: cytosol
Catalyst: phosphoglycerate kinase, phosphoglycerate kinase activity (EC 2.7.2.3)
Where:
  3PG = 3-phosphonato-D-glycerate(3-)
  phosphoglycerate kinase = any of Homologues of phosphoglycerate kinase (LOC_OS02G07260.1)
  Homologues of phosphoglycerate kinase (LOC_OS02G07260.1) = any of orange1.1g014708m, orange1.1g040813m, orange1.1g011942m, orange1.1g019743m, orange1.1g018160m, orange1.1g014919m, orange1.1g014711m, orange1.1g021567m, orange1.1g018105m
Leads on, in another pathway, to: Glyceraldehyde-3-phosphate dehydrogenase (NAD(P)) (phosphorylating) (in Calvin cycle)

(4) alpha-D-glucose 6-phosphate <=> fructose-6-phosphate [cytosol]
Reaction: G6P => Fru(6)P
Location: cytosol
Catalyst: glucose 6-phosphate isomerases, glucose-6-phosphate isomerase activity (EC 5.3.1.9)
Where:
  G6P = alpha-D-glucose 6-phosphate(2-)
  Fru(6)P = beta-D-fructofuranose 6-phosphate(2-)
  glucose 6-phosphate isomerases = any of Homologues of glucose-6-phosphate isomerase A
  Homologues of glucose-6-phosphate isomerase A = any of orange1.1g013562m, orange1.1g007963m, orange1.1g007374m
Follows, from another pathway: Phosphoglucomutase (in Starch biosynthesis)

Participating genes (31): orange1.1g007374m, orange1.1g007963m, orange1.1g011942m, orange1.1g013562m, orange1.1g014424m, orange1.1g014708m, orange1.1g014711m, orange1.1g014919m, orange1.1g016451m, orange1.1g016748m, orange1.1g018105m, orange1.1g018160m, orange1.1g018326m, orange1.1g018580m, orange1.1g019445m, orange1.1g019743m, orange1.1g019933m, orange1.1g021290m, orange1.1g021567m, orange1.1g021899m, orange1.1g021993m, orange1.1g022491m, orange1.1g024565m, orange1.1g024629m, orange1.1g025368m, orange1.1g025476m, orange1.1g025639m, orange1.1g027805m, orange1.1g036908m, orange1.1g040813m, orange1.1g047709m